Cysteine and methionine metabolism - Thiothrix unzii
KEGG pathway tun00270
Organism: Thiothrix unzii (Prokaryotes > Bacteria > other Gammaproteobacteria > Thiothrix)
The steps and any description are KEGG's general ones. This genome's genes are matched to them by orthology.
Only part of this genome's gene assignments is listed here.
Class: Metabolism > Amino acid metabolism

Cysteine and methionine are sulfur-containing amino acids. Cysteine is synthesized from serine through different pathways in different organism groups. In bacteria and plants, cysteine is converted from serine (via acetylserine) by transfer of hydrogen sulfide. In animals, methionine-derived homocysteine is used as sulfur source and its condensation product with serine (cystathionine) is converted to cysteine. Cysteine is metabolized to pyruvate in multiple routes. Methionine is an essential amino acid, which animals cannot synthesize. In bacteria and plants, methionine is synthesized from aspartate. S-Adenosylmethionine (SAM), synthesized from methionine and ATP, is a methyl group donor in many important transfer reactions including DNA methylation for regulation of gene expression. SAM may also be used to regenerate methionine in the methionine salvage pathway.

Methionine salvage pathway (module M00034, partly present):
1) L-Methionine => S-Adenosyl-L-methionine. Orthophosphate + Diphosphate + S-Adenosyl-L-methionine <=> ATP + L-Methionine + H2O (R00177, EC 2.5.1.6). Catalysed by S-adenosylmethionine synthetase: metK (J9260_14505).
2) S-Adenosyl-L-methionine => S-Adenosylmethioninamine. S-Adenosyl-L-methionine + H+ <=> S-Adenosylmethioninamine + CO2 (R00178, EC 4.1.1.50). Catalysed by S-adenosylmethionine decarboxylase: speD (J9260_01545).
3) S-Adenosylmethioninamine => 5'-Methylthioadenosine. S-Adenosylmethioninamine + Putrescine <=> 5'-Methylthioadenosine + Spermidine (R01920, EC 2.5.1.16). Catalysed by spermidine synthase: speE (J9260_16595).
4) 5'-Methylthioadenosine => 5-Methylthio-D-ribose. Reaction R01401.
5) 5-Methylthio-D-ribose => S-Methyl-5-thio-D-ribose 1-phosphate. Reaction R04143.
* Alternative to steps 4-5: 5'-Methylthioadenosine => S-Methyl-5-thio-D-ribose 1-phosphate. 5'-Methylthioadenosine + Orthophosphate <=> Adenine + S-Methyl-5-thio-D-ribose 1-phosphate (R01402, EC 2.4.2.28). Catalysed by purine-nucleoside/S-methyl-5'-thioadenosine phosphorylase / adenosine deaminase: pgeF (J9260_07075).
6) S-Methyl-5-thio-D-ribose 1-phosphate <=> S-Methyl-5-thio-D-ribulose 1-phosphate (R04420, EC 5.3.1.23). Catalysed by methylthioribose-1-phosphate isomerase: mtnA (J9260_08460).
7) S-Methyl-5-thio-D-ribulose 1-phosphate => 2,3-Diketo-5-methylthiopentyl-1-phosphate. S-Methyl-5-thio-D-ribulose 1-phosphate <=> 2,3-Diketo-5-methylthiopentyl-1-phosphate + H2O (R07392, EC 4.2.1.109). Catalysed by methylthioribulose-1-phosphate dehydratase: J9260_01455.
8) 2,3-Diketo-5-methylthiopentyl-1-phosphate => 2-Hydroxy-3-keto-5-methylthiopentenyl-1-phosphate. Reaction R07393.
9) 2-Hydroxy-3-keto-5-methylthiopentenyl-1-phosphate => 1,2-Dihydroxy-5-(methylthio)pent-1-en-3-one. Reaction R07394.
* Alternative to steps 8-9: 2,3-Diketo-5-methylthiopentyl-1-phosphate => 1,2-Dihydroxy-5-(methylthio)pent-1-en-3-one. 2,3-Diketo-5-methylthiopentyl-1-phosphate + H2O <=> 1,2-Dihydroxy-5-(methylthio)pent-1-en-3-one + Orthophosphate (R07395, EC 3.1.3.77). Catalysed by enolase-phosphatase E1: mtnC (J9260_01465).
10) 1,2-Dihydroxy-5-(methylthio)pent-1-en-3-one => 4-Methylthio-2-oxobutanoic acid. 1,2-Dihydroxy-5-(methylthio)pent-1-en-3-one + Oxygen <=> 4-Methylthio-2-oxobutanoic acid + Formate (R07364, EC 1.13.11.54). Catalysed by 1,2-dihydroxy-3-keto-5-methylthiopentene dioxygenase: J9260_01460.
11) 4-Methylthio-2-oxobutanoic acid => L-Methionine. Reaction R07396 or R12507.

Methionine biosynthesis, aspartate => homoserine => methionine (module M00017, partly present):
1) L-Aspartate => 4-Phospho-L-aspartate. ATP + L-Aspartate <=> ADP + 4-Phospho-L-aspartate (R00480, EC 2.7.2.4). Catalysed by aspartate kinase: J9260_10785.
2) 4-Phospho-L-aspartate => L-Aspartate 4-semialdehyde. L-Aspartate 4-semialdehyde + Orthophosphate + NADP+ <=> 4-Phospho-L-aspartate + NADPH + H+ (R02291, EC 1.2.1.11). Catalysed by aspartate-semialdehyde dehydrogenase: J9260_11970, asd (J9260_13115).
3) L-Aspartate 4-semialdehyde <=> L-Homoserine. L-Homoserine + NAD+ <=> L-Aspartate 4-semialdehyde + NADH + H+ (R01773, EC 1.1.1.3). Catalysed by homoserine dehydrogenase: J9260_05115. Alternatively: L-Homoserine + NADP+ <=> L-Aspartate 4-semialdehyde + NADPH + H+ (R01775, EC 1.1.1.3). Catalysed by homoserine dehydrogenase: J9260_05115.
4) L-Homoserine <=> O-Succinyl-L-homoserine. Succinyl-CoA + L-Homoserine <=> CoA + O-Succinyl-L-homoserine (R01777, EC 2.3.1.46). Catalysed by homoserine O-succinyltransferase/O-acetyltransferase: J9260_09025.
5) O-Succinyl-L-homoserine => L-Cystathionine. Reaction R03260.
6) From the product of step 3: L-Homoserine => O-Phospho-L-homoserine. Reaction R01771.
7) O-Phospho-L-homoserine => L-Cystathionine. Reaction R13363.
8) L-Cystathionine => L-Homocysteine. Reaction R01286.
9) L-Homocysteine => L-Methionine. 5-Methyltetrahydrofolate + L-Homocysteine <=> Tetrahydrofolate + L-Methionine (R00946, EC 2.1.1.13). Catalysed by 5-methyltetrahydrofolate--homocysteine methyltransferase: metH (J9260_08505).

Further reactions:
* S-Adenosyl-L-homocysteine => L-Homocysteine. S-Adenosyl-L-homocysteine + H2O <=> Adenosine + L-Homocysteine (R00192, EC 3.13.2.1). Catalysed by adenosylhomocysteinase: J9260_14510.
* L-Serine <=> O-Acetyl-L-serine. L-Serine + Acetyl-CoA <=> O-Acetyl-L-serine + CoA (R00586, EC 2.3.1.30). Catalysed by serine O-acetyltransferase: cysE (J9260_09740), cysE (J9260_12310).
* L-Methionine => Methanethiol. L-Methionine + H2O <=> Methanethiol + Ammonia + 2-Oxobutanoate (R00654, EC 4.4.1.11). Catalysed by methionine-gamma-lyase: J9260_01075.
* 5'-Methylthioadenosine => 5'-S-Methyl-5'-thioinosine. 5'-Methylthioadenosine + H2O <=> 5'-S-Methyl-5'-thioinosine + Ammonia (R09660, EC 3.5.4.31). Catalysed by 5-methylthioadenosine/S-adenosylhomocysteine deaminase: J9260_08465.
* 5'-S-Methyl-5'-thioinosine => S-Methyl-5-thio-D-ribose 1-phosphate. 5'-S-Methyl-5'-thioinosine + Orthophosphate <=> Hypoxanthine + S-Methyl-5-thio-D-ribose 1-phosphate (R09668, EC 2.4.2.44). Catalysed by 5'-methylthioinosine phosphorylase: J9260_09655.
* 1,2-Dihydroxy-5-(methylthio)pent-1-en-3-one => 3-(Methylthio)propanoate. 1,2-Dihydroxy-5-(methylthio)pent-1-en-3-one + Oxygen <=> 3-(Methylthio)propanoate + Formate + CO (R07363, EC 1.13.11.53). Catalysed by 1,2-dihydroxy-3-keto-5-methylthiopentene dioxygenase: J9260_01460.
* S-Inosyl-L-homocysteine => S-Adenosyl-L-homocysteine. S-Adenosyl-L-homocysteine + H2O <=> S-Inosyl-L-homocysteine + Ammonia (R00193, EC 3.5.4.28). Catalysed by 5-methylthioadenosine/S-adenosylhomocysteine deaminase: J9260_08465.
* L-Homoserine => O-Acetyl-L-homoserine. Acetyl-CoA + L-Homoserine <=> CoA + O-Acetyl-L-homoserine (R01776, EC 2.3.1.31). Catalysed by homoserine O-succinyltransferase/O-acetyltransferase: J9260_09025.
* 2-Oxobutanoate <=> (S)-2-Aminobutanoate. (S)-2-Aminobutanoate + 2-Oxoglutarate <=> 2-Oxobutanoate + L-Glutamate (R10991, EC 2.6.1.42). Catalysed by branched-chain amino acid aminotransferase: ilvE (J9260_01180), J9260_01620.
* (S)-2-Aminobutanoate => gamma-L-Glutamyl-L-2-aminobutyrate. ATP + L-Glutamate + (S)-2-Aminobutanoate <=> ADP + Orthophosphate + gamma-L-Glutamyl-L-2-aminobutyrate (R10993, EC 6.3.2.2). Catalysed by glutamate---cysteine ligase: J9260_01915.
* 3-Sulfino-L-alanine => 3-Sulfinylpyruvate. 3-Sulfino-L-alanine + 2-Oxoglutarate <=> 3-Sulfinylpyruvate + L-Glutamate (R02619, EC 2.6.1.1). Catalysed by aspartate aminotransferase: J9260_11825.
* L-Cysteine <=> Mercaptopyruvate. L-Cysteine + 2-Oxoglutarate <=> Mercaptopyruvate + Glutamate (R00896, EC 2.6.1.1). Catalysed by aspartate aminotransferase: J9260_11825.
* L-Cysteate <=> 3-Sulfopyruvate. L-Cysteate + 2-Oxoglutarate <=> 3-Sulfopyruvate + L-Glutamate (R02433, EC 2.6.1.1). Catalysed by aspartate aminotransferase: J9260_11825.
* O-Phospho-L-serine <=> 3-Phosphonooxypyruvate. O-Phospho-L-serine + 2-Oxoglutarate <=> 3-Phosphonooxypyruvate + L-Glutamate (R04173, EC 2.6.1.52). Catalysed by phosphoserine aminotransferase: serC (J9260_06320), serC (J9260_07285).
* O-Acetyl-L-serine => S-Sulfo-L-cysteine. O-Acetyl-L-serine + Thiosulfate <=> S-Sulfo-L-cysteine + Acetate (R03132, EC 2.5.1.144). Catalysed by S-sulfo-L-cysteine synthase (O-acetyl-L-serine-dependent): cysM (J9260_07760).
